One subsystem of 2804917.10 (emmamglass/ProbioticsAndWomensHealth), a genome-scale metabolic model of Corynebacterium pseudokroppenstedtii: 5 reactions and 5 genes.
The model file names no subsystems; reactions are grouped by the subsystem or pathway that their identifiers have in BiGG, VMH, KEGG or MetaCyc, so a group may be only a fragment of its pathway.
Identifiers like mhz:Metho_1043 are KEGG genes, often of other species, which seem to stand in for this genome's matching genes.

1. Coenzyme B:coenzyme M:methanophenazine oxidoreductase, EC 1.8.98.1
   CoM-S-S-CoB + Dihydromethanophenazine <-> HTP + Methanophenazine + CoM  (cytosol)
   Genes: mhz:Metho_1043

2. Fructose-Bisphosphate Aldolase, Putative, EC 4.1.2.13
   Glycerone-phosphate + Glyceraldehyde3-phosphate <-> D-fructose-1,6-bisphosphate  (cytosol)
   Genes: ckp:ckrop_0778

3. Fructose-1,6-Bisphosphatase, Putative / D-Fructose-1,6-Bisphosphate 1-Phosphohydrolase, Putative / Fbpase, Putative, EC 3.1.3.11
   H2O + D-fructose-1,6-bisphosphate <-> D-fructose-6-phosphate + Phosphate  (cytosol)
   Genes: ckp:ckrop_0579

4. Phosphofructokinase, EC 2.7.1.11
   ATP + D-fructose-6-phosphate <-> ADP + H+ + D-fructose-1,6-bisphosphate  (cytosol)
   Genes: ckp:ckrop_1249

5. 5,10-methylenetetrahydromethanopterin:glycine hydroxymethyltransferase, EC 2.1.2.-, 2.1.2.1
   H4MPT + L-Serine <-> 5,10-Methylenetetrahydromethanopterin + H2O + Glycine  (cytosol)
   Genes: ckp:ckrop_0569

Genes: mhz:Metho_1043, ckp:ckrop_0778, ckp:ckrop_0579, ckp:ckrop_1249, ckp:ckrop_0569

Subsystem: Methane metabolism